FAD biosynthesis in Leucobacter aridicollis

Class: Cofactor biosynthesis. Proteins placed by automatic annotation (unreviewed entries).

Sub-pathway: FAD from FMN
Step 1 of 1: FAD synthase (EC 2.7.7.2); riboflavin kinase (EC 2.7.1.26). Genes: BJ960_000388 (A0A852R1P6)
  FMN + ATP + H(+) = FAD + diphosphate [RHEA:17237]
  riboflavin + ATP = FMN + ADP + H(+) [RHEA:14357]
